Predicted complex EFL1-WTIP
Organism: Homo sapiens
Complex Portal accession: CPX-17275

Components:
WTIP (Wilms tumor protein 1-interacting protein, UniProt A6NIX2)
EFL1 (Elongation factor-like GTPase 1, UniProt Q7Z2Z2)

hu.MAP: huMAP3_00970.1
Evidence: machine learning method evidence used in automatic assertion (ECO:0008004)